Carbon fixation pathways in prokaryotes - Candidatus Comchoanobacter bicostacola
KEGG pathway gbac00720
Organism: Candidatus Comchoanobacter bicostacola (Prokaryotes > Bacteria > other Gammaproteobacteria > Comchoanobacter)
The steps and any description are KEGG's general ones. This genome's genes are matched to them by orthology.
Class: Metabolism > Energy metabolism

Carbon fixation is an important pathway for autotrophs living in various environments. Plants and cyanobacteria fix CO2 as organic compounds using solar energy mainly by the reductive pentose phosphate cycle (also called Calvin cycle, Calvin-Benson cycle, or Calvin-Benson-Bassham cycle). There are, at least, five additional carbon fixation pathways known to exist in autotrophic bacteria and archaea, which differ in reducing compounds, energy source, and oxygen sensitivity of enzymes. (i) The reductive citric acid cycle (Arnon-Buchanan cycle) is found in microaerophiles and anaerobes, such as green sulfur bacteria. In one complete turn of this cycle, four molecules of CO2 are fixed by the enzymes that are sensitive to oxygen, resulting in the production of one molecule of oxaloacetate, which is itself an intermediate of the cycle. (ii) The reductive acetyl-CoA pathway (Wood-Ljungdahl pathway) is found in strictly anaerobic bacteria and archaea (Proteobacteria, Planctomycetes, Spirochaetes, and Euryarchaeota), some of which are methane-forming. A bifunctional enzyme, carbon monoxide dehydrogenase/acetyl-CoA synthase, catalyzes the reactions from CO2 to CO and from CO2 to a methyl group, and then to generate acetyl-CoA. (iii) The 3-hydroxypropionate bicycle is found in some green non-sulphur bacteria of the family Chloroflexaceae. In one complete turn of this bicycle, three molecules of bicarbonate are converted into one molecule of pyruvate. In addition, this bicycle provides the secondary benefit of useful intermediates for biosynthesis: acetyl-CoA, glyoxylate, and succinyl-CoA. (iv) The hydroxypropionate-hydroxybutyrate cycle is found in aerobic Crenarchaeota, Acidianus, Metallosphaera, and Sulfolobales. Some of the intermediates and the carboxylation reactions are the same as in the 3-hydroxypropionate bicycle. One complete turn of this cycle generates two molecules of acetyl-CoA, one of which is reutilized in the the cycle and the other is removed for cell material biosynthesis. (v) The dicarboxylate-hydroxybutyrate cycle was named after its intermediates: succinate (a kind of dicarboxylate) and hydroxybutyrate. This cycle has been found only in Ignicoccus hospitals, a strictly anaerobic hyperthermophilic archaea. Recent genome study suggests that this cycle may exist in Desulfurococcales (to which Ignicoccus belongs) and Thermoproteales (a taxon close to the origin of archaea). The first half of the cycle, from acetyl-CoA to succinate-CoA, corresponds to the reductive citric acid cycle and the latter half of the cycle, from succinate-CoA to two molecules of acetyl-CoA, corresponds to the hydroxypropionate-hydroxybutyrate cycle.

## Reactions
  Succinate <=> Fumarate. Quinone + Succinate <=> Hydroquinone + Fumarate (R02164, EC 1.3.5.1). Catalysed by succinate dehydrogenase flavoprotein subunit: sdhA (MMH89_01775); succinate dehydrogenase iron-sulfur subunit: MMH89_01780.
  Fumarate <=> (S)-Malate. (S)-Malate <=> Fumarate + H2O (R01082, EC 4.2.1.2). Catalysed by fumarate hydratase, class II: MMH89_01615.
  Acetoacetyl-CoA => Acetyl-CoA. 2 Acetyl-CoA <=> CoA + Acetoacetyl-CoA (R00238, EC 2.3.1.9). Catalysed by acetyl-CoA C-acetyltransferase: MMH89_01530.
  Oxaloacetate => (S)-Malate. (S)-Malate + NAD+ <=> Oxaloacetate + NADH + H+ (R00342, EC 1.1.1.37). Catalysed by malate dehydrogenase: MMH89_02890.
  Succinate => Succinyl-CoA. ATP + Succinate + CoA <=> ADP + Orthophosphate + Succinyl-CoA (R00405, EC 6.2.1.5). Catalysed by succinyl-CoA synthetase alpha subunit: sucD (MMH89_01800); succinyl-CoA synthetase beta subunit: sucC (MMH89_01795).
  2-Oxoglutarate => Isocitrate. Isocitrate + NADP+ <=> 2-Oxoglutarate + CO2 + NADPH + H+ (R00267, EC 1.1.1.42). Catalysed by isocitrate dehydrogenase: icd (MMH89_02860).
  Isocitrate => cis-Aconitate. Isocitrate <=> cis-Aconitate + H2O (R01900, EC 4.2.1.3). Catalysed by aconitate hydratase A / 2-methylisocitrate dehydratase: acnA (MMH89_04260).
  cis-Aconitate => Citrate. Citrate <=> cis-Aconitate + H2O (R01325, EC 4.2.1.3). Catalysed by aconitate hydratase A / 2-methylisocitrate dehydratase: acnA.
